Organism: Marchantia polymorpha
Source: MapMan bin assignment (PLAZA 5.0)

Genes assigned to this bin (1):
- Mapoly0173s0008

MapMan bin: Lipid metabolism > glycerolipid biosynthesis > phosphatidylethanolamine > CDP-ethanolamine pathway > aminoalcohol phosphotransferase
Identifier: 5.2.4.1.4
Parent bin: Lipid metabolism > glycerolipid biosynthesis > phosphatidylethanolamine > CDP-ethanolamine pathway
